IMP biosynthesis via de novo pathway in Hyphomonas neptunium ATCC 15444

Class: Purine metabolism. Proteins placed by automatic annotation (unreviewed entries).

Sub-pathway: IMP from 5-formamido-1-(5-phospho-D-ribosyl)imidazole-4-carboxamide
Step 1 of 1: IMP cyclohydrolase (EC 3.5.4.10); phosphoribosylaminoimidazolecarboxamide formyltransferase (EC 2.1.2.3). Genes: purH (HNE_3372, Q0BWU8)
  IMP + H2O = 5-formamido-1-(5-phospho-D-ribosyl)imidazole-4-carboxamide [RHEA:18445]
  (6R)-10-formyltetrahydrofolate + 5-amino-1-(5-phospho-beta-D-ribosyl)imidazole-4-carboxamide = 5-formamido-1-(5-phospho-D-ribosyl)imidazole-4-carboxamide + (6S)-5,6,7,8-tetrahydrofolate [RHEA:22192]

Sub-pathway: N(1)-(5-phospho-D-ribosyl)glycinamide from 5-phospho-alpha-D-ribose 1-diphosphate
Step 1 of 2: amidophosphoribosyltransferase (EC 2.4.2.14). Genes: purF (HNE_0717, Q0C498)
  5-phospho-beta-D-ribosylamine + L-glutamate + diphosphate = 5-phospho-alpha-D-ribose 1-diphosphate + L-glutamine + H2O [RHEA:14905]
Step 2 of 2: phosphoribosylamine--glycine ligase (EC 6.3.4.13). Genes: purD (HNE_0922, Q0C3P4)
  5-phospho-beta-D-ribosylamine + glycine + ATP = N(1)-(5-phospho-beta-D-ribosyl)glycinamide + ADP + phosphate + H(+) [RHEA:17453]

Sub-pathway: N(2)-formyl-N(1)-(5-phospho-D-ribosyl)glycinamide from N(1)-(5-phospho-D-ribosyl)glycinamide (10-formyl THF route)
Step 1 of 1: phosphoribosylglycinamide formyltransferase 1 (EC 2.1.2.2). Genes: purN (HNE_2264, Q0BZY4)
  N(1)-(5-phospho-beta-D-ribosyl)glycinamide + (6R)-10-formyltetrahydrofolate = N(2)-formyl-N(1)-(5-phospho-beta-D-ribosyl)glycinamide + (6S)-5,6,7,8-tetrahydrofolate + H(+) [RHEA:15053]

Sub-pathway: 5-amino-1-(5-phospho-D-ribosyl)imidazole from N(2)-formyl-N(1)-(5-phospho-D-ribosyl)glycinamide
Step 1 of 2: phosphoribosylformylglycinamidine synthase (EC 6.3.5.3). Genes: purS (HNE_2606, Q0BYZ8), purL (HNE_1942, Q0C0V0)
  N(2)-formyl-N(1)-(5-phospho-beta-D-ribosyl)glycinamide + L-glutamine + ATP + H2O = 2-formamido-N(1)-(5-O-phospho-beta-D-ribosyl)acetamidine + L-glutamate + ADP + phosphate + H(+) [RHEA:17129]
Step 1 of 2: phosphoribosylformylglycinamidine synthase (EC 6.3.5.3); glutaminase (EC 3.5.1.2). Genes: purQ (HNE_1937, Q0C0V5)
  N(2)-formyl-N(1)-(5-phospho-beta-D-ribosyl)glycinamide + L-glutamine + ATP + H2O = 2-formamido-N(1)-(5-O-phospho-beta-D-ribosyl)acetamidine + L-glutamate + ADP + phosphate + H(+) [RHEA:17129]
  L-glutamine + H2O = L-glutamate + NH4(+) [RHEA:15889]
Step 2 of 2: phosphoribosylformylglycinamidine cyclo-ligase (EC 6.3.3.1). Genes: purM (HNE_2263, Q0BZY5)
  2-formamido-N(1)-(5-O-phospho-beta-D-ribosyl)acetamidine + ATP = 5-amino-1-(5-phospho-beta-D-ribosyl)imidazole + ADP + phosphate + H(+) [RHEA:23032]

Sub-pathway: 5-amino-1-(5-phospho-D-ribosyl)imidazole-4-carboxylate from 5-amino-1-(5-phospho-D-ribosyl)imidazole (N5-CAIR route)
Step 1 of 2: 5-(carboxyamino)imidazole ribonucleotide synthase (EC 6.3.4.18). Genes: purK (HNE_3507, Q0BWG5)
  5-amino-1-(5-phospho-beta-D-ribosyl)imidazole + hydrogencarbonate + ATP = 5-carboxyamino-1-(5-phospho-D-ribosyl)imidazole + ADP + phosphate + 2 H(+) [RHEA:19317]
Step 2 of 2: 5-(carboxyamino)imidazole ribonucleotide mutase (EC 5.4.99.18). Genes: purE (HNE_3506, Q0BWG6)
  5-carboxyamino-1-(5-phospho-D-ribosyl)imidazole + H(+) = 5-amino-1-(5-phospho-D-ribosyl)imidazole-4-carboxylate [RHEA:13193]

Sub-pathway: 5-amino-1-(5-phospho-D-ribosyl)imidazole-4-carboxamide from 5-amino-1-(5-phospho-D-ribosyl)imidazole-4-carboxylate
Step 2 of 2: adenylosuccinate lyase (EC 4.3.2.2). Genes: purB (HNE_1969, Q0C0S4)
  (2S)-2-[5-amino-1-(5-phospho-beta-D-ribosyl)imidazole-4-carboxamido]succinate = 5-amino-1-(5-phospho-beta-D-ribosyl)imidazole-4-carboxamide + fumarate [RHEA:23920]
  N(6)-(1,2-dicarboxyethyl)-AMP = fumarate + AMP [RHEA:16853]

Sub-pathway: formate from 10-formyl-5,6,7,8-tetrahydrofolate
Step 1 of 1: formyltetrahydrofolate deformylase (EC 3.5.1.10). Genes: purU (HNE_0787, Q0C428)
  (6R)-10-formyltetrahydrofolate + H2O = (6S)-5,6,7,8-tetrahydrofolate + formate + H(+) [RHEA:19833]
